MapMan bin: Carbohydrate metabolism > nucleotide sugar biosynthesis > UDP-N-acetylglucosamine biosynthesis
Species: Salvia bowleyana
Database: MapMan bin assignment (PLAZA 5.0)
Identifier: 3.13.9
Parent bin: Carbohydrate metabolism > nucleotide sugar biosynthesis
Child terms with annotated genes: Carbohydrate metabolism > nucleotide sugar biosynthesis > UDP-N-acetylglucosamine biosynthesis > de novo biosynthesis (7); Carbohydrate metabolism > nucleotide sugar biosynthesis > UDP-N-acetylglucosamine biosynthesis > salvage biosynthesis (1)

Carbohydrate metabolism > nucleotide sugar biosynthesis > UDP-N-acetylglucosamine biosynthesis > de novo biosynthesis (7):
- SalBow6G6742
- SalBow3G1016
- SalBow6G6426
- SalBow6G5509
- SalBow5G4957
- SalBow6G1446
- SalBow8G3138

Carbohydrate metabolism > nucleotide sugar biosynthesis > UDP-N-acetylglucosamine biosynthesis > salvage biosynthesis (1):
- SalBow8G0183
